Nucleotide metabolism > purines > catabolism > NSH1-NSH2 nucleoside hydrolase heterodimer
Panicum hallii, MapMan bin assignment (PLAZA 5.0)

Identifier: 6.1.5.3
Parent bin: Nucleotide metabolism > purines > catabolism
Child terms with annotated genes: Nucleotide metabolism > purines > catabolism > NSH1-NSH2 nucleoside hydrolase heterodimer > component NSH1 (2); Nucleotide metabolism > purines > catabolism > NSH1-NSH2 nucleoside hydrolase heterodimer > component NSH2 (2)

Nucleotide metabolism > purines > catabolism > NSH1-NSH2 nucleoside hydrolase heterodimer > component NSH1 (2):
- Pahal.6G301900
- Pahal.2G131300

Nucleotide metabolism > purines > catabolism > NSH1-NSH2 nucleoside hydrolase heterodimer > component NSH2 (2):
- Pahal.5G435400
- Pahal.5G435350
